A KEGG organism pathway
Organism: Mycobacterium orygis (Prokaryotes > Bacteria > Actinomycetota > Mycobacterium)
The steps and any description are KEGG's general ones. This genome's genes are matched to them by orthology.
Only part of this genome's gene assignments is listed here.

[Reaction sequence 1 (genes listed for only part of it)]
(1) Sulfur-carrier protein => Adenylyl-[sulfur-carrier protein]. Reaction R07459.
(2) Adenylyl-[sulfur-carrier protein] => Thiocarboxy-[sulfur-carrier protein]. Reaction R07461.
(3) New starting compound: Glycine => Iminoglycine. Glycine + Oxygen <=> Iminoglycine + Hydrogen peroxide (R07463, EC 1.4.3.19). Catalysed by glycine oxidase: thiO (MO_000438).
(4) 1-Deoxy-D-xylulose 5-phosphate + Iminoglycine + Thiocarboxy-[sulfur-carrier protein] => 2-[(2R,5Z)-2-Carboxy-4-methylthiazol-5(2H)-ylidene]ethyl phosphate. 1-Deoxy-D-xylulose 5-phosphate + Iminoglycine + Thiocarboxy-[sulfur-carrier protein] <=> 2-[(2R,5Z)-2-Carboxy-4-methylthiazol-5(2H)-ylidene]ethyl phosphate + Sulfur-carrier protein + 2 H2O (R10247, EC 2.8.1.10). Catalysed by thiazole synthase: thiG (MO_000440).
(5) 2-[(2R,5Z)-2-Carboxy-4-methylthiazol-5(2H)-ylidene]ethyl phosphate => 2-(2-Carboxy-4-methylthiazol-5-yl)ethyl phosphate. Reaction R09977.
(6) New starting compound: Aminoimidazole ribotide => 4-Amino-2-methyl-5-(phosphooxymethyl)pyrimidine. Aminoimidazole ribotide + S-Adenosyl-L-methionine <=> 4-Amino-2-methyl-5-(phosphooxymethyl)pyrimidine + 5'-Deoxyadenosine + L-Methionine + Formate + CO (R03472, EC 4.1.99.17). Catalysed by phosphomethylpyrimidine synthase: thiC (MO_000447).
(7) 4-Amino-2-methyl-5-(phosphooxymethyl)pyrimidine => 4-Amino-5-hydroxymethyl-2-methylpyrimidine diphosphate. ATP + 4-Amino-2-methyl-5-(phosphooxymethyl)pyrimidine <=> ADP + 4-Amino-5-hydroxymethyl-2-methylpyrimidine diphosphate (R04509, EC 2.7.4.7). Catalysed by hydroxymethylpyrimidine/phosphomethylpyrimidine kinase: thiD (MO_000446).
(8) 4-Amino-5-hydroxymethyl-2-methylpyrimidine diphosphate + 2-(2-Carboxy-4-methylthiazol-5-yl)ethyl phosphate => Thiamin monophosphate. 4-Amino-5-hydroxymethyl-2-methylpyrimidine diphosphate + 2-(2-Carboxy-4-methylthiazol-5-yl)ethyl phosphate <=> Thiamin monophosphate + Diphosphate + CO2 (R10712, EC 2.5.1.3). Catalysed by thiamine-phosphate pyrophosphorylase: thiE (MO_000437).
(9) Thiamin monophosphate => Thiamin diphosphate. ATP + Thiamin monophosphate <=> ADP + Thiamin diphosphate (R00617, EC 2.7.4.16). Catalysed by thiamine-monophosphate kinase: MO_003113.

[Reaction sequence 2 (genes listed for only part of it)]
(1) 5-(2-Hydroxyethyl)-4-methylthiazole => 4-Methyl-5-(2-phosphooxyethyl)thiazole. Reaction R04448.
(2) New starting compound: 4-Amino-5-hydroxymethyl-2-methylpyrimidine => 4-Amino-2-methyl-5-(phosphooxymethyl)pyrimidine. ATP + 4-Amino-5-hydroxymethyl-2-methylpyrimidine <=> ADP + 4-Amino-2-methyl-5-(phosphooxymethyl)pyrimidine (R03471, EC 2.7.1.49). Catalysed by hydroxymethylpyrimidine/phosphomethylpyrimidine kinase: thiD.
(3) 4-Amino-2-methyl-5-(phosphooxymethyl)pyrimidine => 4-Amino-5-hydroxymethyl-2-methylpyrimidine diphosphate. Reaction R04509 (thiD), as in step 7 of reaction sequence 1.
(4) 4-Amino-5-hydroxymethyl-2-methylpyrimidine diphosphate + 4-Methyl-5-(2-phosphooxyethyl)thiazole => Thiamin monophosphate. 4-Amino-5-hydroxymethyl-2-methylpyrimidine diphosphate + 4-Methyl-5-(2-phosphooxyethyl)thiazole <=> Diphosphate + Thiamin monophosphate (R03223, EC 2.5.1.3). Catalysed by thiamine-phosphate pyrophosphorylase: thiE.

[Further reactions]
  Thiamin monophosphate => Thiamine. Thiamin monophosphate + H2O <=> Thiamine + Orthophosphate (R02135, EC 3.1.3.100). Catalysed by ribosome biogenesis GTPase / thiamine phosphate phosphatase: rsgA (MO_003375).
  Thiamin diphosphate => Thiamin monophosphate. Thiamin diphosphate + H2O <=> Thiamin monophosphate + Orthophosphate (R00615, EC 3.6.1.-). Catalysed by ribosome biogenesis GTPase / thiamine phosphate phosphatase: rsgA.
  Thiamin diphosphate => Thiamin triphosphate. Thiamin diphosphate + ADP <=> Thiamin triphosphate + AMP (R11319, EC 2.7.4.3). Catalysed by adenylate kinase: MO_000780.
  D-Glyceraldehyde 3-phosphate + Pyruvate => 1-Deoxy-D-xylulose 5-phosphate. Pyruvate + D-Glyceraldehyde 3-phosphate <=> 1-Deoxy-D-xylulose 5-phosphate + CO2 (R05636, EC 2.2.1.7). Catalysed by 1-deoxy-D-xylulose-5-phosphate synthase: dxs (MO_002803), MO_003531.
  [Enzyme]-cysteine + L-Cysteine => [Enzyme]-S-sulfanylcysteine. [Enzyme]-cysteine + L-Cysteine <=> [Enzyme]-S-sulfanylcysteine + L-Alanine (R07460, EC 2.8.1.7). Catalysed by cysteine desulfurase: MO_003169.

The pathway described above: Thiamine metabolism - Mycobacterium orygis
KEGG pathway mory00730
Class: Metabolism > Metabolism of cofactors and vitamins
